# Protein homeostasis > ubiquitin-proteasome system > ubiquitin-fold protein conjugation > UFM conjugation > UFM-ligase E3 protein

Organism: Marchantia polymorpha
Source: MapMan bin assignment (PLAZA 5.0)

Genes assigned to this bin (1):
- Mapoly0007s0143

Identifier: 19.2.2.6.4
Parent bin: Protein homeostasis > ubiquitin-proteasome system > ubiquitin-fold protein conjugation > UFM conjugation
